Biotin biosynthesis in Bacteroides fragilis NCTC 9343

Class: Cofactor biosynthesis. Proteins placed by automatic annotation (unreviewed entries).

Sub-pathway: biotin from 7,8-diaminononanoate
Step 1 of 2: dethiobiotin synthase (EC 6.3.3.3). Genes: bioD (BF9343_1534, Q5LEY4)
  (7R,8S)-7,8-diammoniononanoate + CO2 + ATP = (4R,5S)-dethiobiotin + ADP + phosphate + 3 H(+) [RHEA:15805]
  (7R,8S)-8-amino-7-(carboxyamino)nonanoate + ATP = (4R,5S)-dethiobiotin + ADP + phosphate + H(+) [RHEA:63684]

Not placed at a step:
Member: malonyl-[acyl-carrier protein] O-methyltransferase (EC 2.1.1.197). Genes: bioC (BF9343_1535, Q5LEY3)
  malonyl-[ACP] + S-adenosyl-L-methionine = malonyl-[ACP] methyl ester + S-adenosyl-L-homocysteine [RHEA:17105]
